Organism: Neisseria dentiae. Proteins placed by automatic annotation (unreviewed entries).

Member: purine-nucleoside phosphorylase (EC 2.4.2.1). Genes: BWD09_01450 (A0A1X3DFG9)
  a purine D-ribonucleoside + phosphate = a purine nucleobase + alpha-D-ribose 1-phosphate [RHEA:19805]

Pathway: purine nucleoside salvage (purine metabolism) in Neisseria dentiae.
